Cytoskeleton organisation > microtubular network > microtubule Tubulin heterodimer formation > gamma-Tubulin Ring Complex (gamma-TuRC) > regulatory component GCP-WD/NEDD1
Cucumis sativus, MapMan bin assignment (MapMan store resource 536)

Identifier: 20.1.2.1.7
Parent bin: Cytoskeleton organisation > microtubular network > microtubule Tubulin heterodimer formation > gamma-Tubulin Ring Complex (gamma-TuRC)

Genes assigned to this bin (1):
- csav3_6g001430
